Glycosylphosphatidylinositol-anchor biosynthesis in Temnothorax longispinosus

Class: Glycolipid biosynthesis. Proteins placed by automatic annotation (unreviewed entries).

Other members. Genes: DBV15_10300 (A0A4S2J9T9), DBV15_03934 (A0A4S2JBF9), DBV15_02346 (A0A4S2JRY0), DBV15_05277 (A0A4S2JTH5), DBV15_10946 (A0A4S2JZ14), DBV15_02799 (A0A4S2KG46), DBV15_12083 (A0A4S2KJX2), DBV15_02255 (A0A4S2KP13), DBV15_09998 (A0A4S2KQ05), DBV15_03518 (A0A4S2KV71), DBV15_09340 (A0A4S2L046), DBV15_03997 (A0A4S2L4R0), DBV15_07136 (A0A4S2L7A5)
